Death domain-associated protein 6 (Daxx, UniProt Q8VIB2)

Organism: Rattus norvegicus

Function:
Transcription corepressor known to repress transcriptional potential of several sumoylated transcription factors. Down-regulates basal and activated transcription. Its transcription repressor activity is modulated by recruiting it to subnuclear compartments like the nucleolus or PML/POD/ND10 nuclear bodies through interactions with MCSR1 and PML, respectively. Seems to regulate transcription in PML/POD/ND10 nuclear bodies together with PML and may influence TNFRSF6-dependent apoptosis thereby. Inhibits transcriptional activation of PAX3 and ETS1 through direct protein-protein interactions. Modulates PAX5 activity; the function seems to involve CREBBP. Acts as an adapter protein in a MDM2-DAXX-USP7 complex by regulating the RING-finger E3 ligase MDM2 ubiquitination activity. Under non-stress condition, in association with the deubiquitinating USP7, prevents MDM2 self-ubiquitination and enhances the intrinsic E3 ligase activity of MDM2 towards TP53, thereby promoting TP53 ubiquitination and subsequent proteasomal degradation. Upon DNA damage, its association with MDM2 and USP7 is disrupted, resulting in increased MDM2 autoubiquitination and consequently, MDM2 degradation, which leads to TP53 stabilization. Acts as histone chaperone that facilitates deposition of histone H3.3. Acts as targeting component of the chromatin remodeling complex ATRX:DAXX which has ATP-dependent DNA translocase activity and catalyzes the replication-independent deposition of histone H3.3 in pericentric DNA repeats outside S-phase and telomeres, and the in vitro remodeling of H3.3-containing nucleosomes. Does not affect the ATPase activity of ATRX but alleviates its transcription repression activity. Upon neuronal activation associates with regulatory elements of selected immediate early genes where it promotes deposition of histone H3.3 which may be linked to transcriptional induction of these genes. Required for the recruitment of histone H3.3:H4 dimers to PML-nuclear bodies (PML-NBs); the process is independent of ATRX and facilitated by ASF1A; PML-NBs are suggested to function as regulatory sites for the incorporation of newly synthesized histone H3.3 into chromatin. Proposed to mediate activation of the JNK pathway and apoptosis via MAP3K5 in response to signaling from TNFRSF6 and TGFBR2. Interaction with HSPB1/HSP27 may prevent interaction with TNFRSF6 and MAP3K5 and block DAXX-mediated apoptosis. In contrast, in lymphoid cells JNC activation and TNFRSF6-mediated apoptosis may not involve DAXX. Plays a role as a positive regulator of the heat shock transcription factor HSF1 activity during the stress protein response (By similarity).

Regulation:
Death domain-associated protein 6 activates (+) Dual specificity mitogen-activated protein kinase kinase 4 + Phosphate